One subsystem of AGORA2 Enterococcus raffinosus ATCC 49464, a genome-scale metabolic model of Enterococcus raffinosus ATCC 49464, version 2.01: 4 reactions and 5 genes.

1. Ferroxidase, EC 1.16.3.1
   4 Fe2+ + 4 H+ + O2 → 4 Fe3+ + 2 H2O  (cytosol)
   Genes: UAK_RS04985

2. GTP diphosphokinase, EC 2.7.6.5
   ATP + GTP → AMP + Guanosine 3-diphosphate 5-triphosphate + H+  (cytosol)
   Genes: UAK_RS10675 or (UAK_RS16210 or UAK_RS03520)

3. Riboflavin Kinase, EC 2.7.1.26
   ATP + Riboflavin → ADP + FMN + H+  (cytosol)
   Genes: UAK_RS14085 and UAK_RS14085

4. FMN Adenylyltransferase, EC 2.7.7.2
   ATP + FMN + H+ → FAD + Diphosphate  (cytosol)
   Genes: UAK_RS14085 and UAK_RS14085

Genes: UAK_RS04985, UAK_RS14085, UAK_RS10675, UAK_RS16210, UAK_RS03520

Subsystem: Vitamin B2 metabolism